Organism: Pseudomonas caspiana. Proteins placed by automatic annotation (unreviewed entries).

Sub-pathway: UDP-N-acetyl-alpha-D-glucosamine from N-acetyl-alpha-D-glucosamine 1-phosphate
Step 1 of 1: UDP-N-acetylglucosamine diphosphorylase (EC 2.7.7.23); glucosamine-1-phosphate N-acetyltransferase (EC 2.3.1.157). Genes: glmU (AUC60_15865, A0A1Y3P2X8)
  N-acetyl-alpha-D-glucosamine 1-phosphate + UTP + H(+) = UDP-N-acetyl-alpha-D-glucosamine + diphosphate [RHEA:13509]
  alpha-D-glucosamine 1-phosphate + acetyl-CoA = N-acetyl-alpha-D-glucosamine 1-phosphate + CoA + H(+) [RHEA:13725]

Pathway: UDP-N-acetyl-alpha-D-glucosamine biosynthesis (nucleotide-sugar biosynthesis) in Pseudomonas caspiana.
